UMP biosynthesis via salvage pathway in Cesiribacter andamanensis AMV16

Class: Pyrimidine metabolism. Proteins placed by automatic annotation (unreviewed entries).

Other members. Genes: udk (ADICEAN_03764, M7NGZ5)
